3-dehydroquinate biosynthesis I

Organism: Prunus persica
Source: PpersicaCyc enzyme list, placed on PMN pathways by enzyme name (computationally predicted pathway/genome database)

Reactions in order:
1. phosphoenolpyruvate + D-erythrose 4-phosphate + H2O => 3-deoxy-D-arabino-heptulosonate 7-phosphate + phosphate (EC 2.5.1.54; DAHPSYN-RXN)
   enzyme: 3-deoxy-7-phosphoheptulonate synthase, encoded by Prupe.6G191200, Prupe.5G055000, Prupe.1G521200, Prupe.8G064200
2. 3-deoxy-D-arabino-heptulosonate 7-phosphate => 3-dehydroquinate + phosphate (EC 4.2.3.4; 3-DEHYDROQUINATE-SYNTHASE-RXN)
   enzyme: 3-dehydroquinate synthase, encoded by Prupe.7G171600

Genes (5): Prupe.6G191200, Prupe.5G055000, Prupe.1G521200, Prupe.8G064200, Prupe.7G171600

Identifier: PWY-6164
Pathway class: 3-Dehydroquinate Biosynthesis
Part of: chorismate biosynthesis I
Linked pathways: D-erythrose 4-phosphate -> pentose phosphate pathway (non-oxidative branch); 3-dehydroquinate -> chorismate biosynthesis from 3-dehydroquinate; phosphoenolpyruvate -> Glycolysis
Evidence in the reference record: experimental

Summary (from the reference record of this pathway):
Chorismate is an intermediate in the synthesis of three amino acids: L-phenylalanine, L-tyrosine and L-tryptophan. In addition it is a precursor of folic acid, ubiquinone, menaquinone, and enterochelin [PMID 4200844]. Chorismate is synthesized from 3-dehydroquinate, which can be synthesized in different pathways in different organisms. In this pathway, which describes 3-dehydroquinate biosynthesis in bacteria, it is synthesized from the common central metabolism intermediate D-erythrose 4-phosphate in two steps. The pathway describes the first part of the shikimate pathway (see chorismate biosynthesis I), and is found in prokaryotes (mostly bacteria) and several eukaryotes, including ascomycete fungi, apicomplexans, plants and algae [PMID 16963634]. In Escherichia coli, the first reaction in the pathway is catalyzed by three separate enzymes, each of which is subject to feedback inhibition by one of the three amino acids that are synthesized from chorismate - L-phenylalanine, L-tyrosine and L-tryptophan. The enzyme subject to regulation by tryptophan (encoded by aroH) cannot be inhibited more than 60 percent, ensuring that sufficient enzymatic activity is present to permit synthesis of the other four metabolites synthesized from chorismate even in the presence of all three amino acids.
